Organism: Hypsizygus marmoreus. Proteins placed by automatic annotation (unreviewed entries).

Sub-pathway: xanthine from guanine
Step 1 of 1: guanine deaminase (EC 3.5.4.3). Genes: guaD_1 (Hypma_010587, A0A369JS31)
  guanine + H2O + H(+) = xanthine + NH4(+) [RHEA:14665]

Pathway: guanine degradation (purine metabolism) in Hypsizygus marmoreus.
